MapMan bin: Protein biosynthesis > organelle translation machineries > translation termination > RRF ribosome recycling factor
Species: Ostreococcus lucimarinus
Database: MapMan bin assignment (Mercator4 X4, Ensembl Plants 39)
Identifier: 17.6.5.3
Parent bin: Protein biosynthesis > organelle translation machineries > translation termination

Genes assigned to this bin (2):
- OSTLU_32681 (hypothetical protein)
- OSTLU_12187 (predicted protein)
